AGORA2 Eubacterium pyruvativorans KHPC4: Folate metabolism
Organism: Eubacterium pyruvativorans KHPC4
16 reactions and 9 genes.

reaction | equation | compartment | EC | gene rule | PMID
4-amino-4-deoxychorismate synthase | chorismate + L-glutamine => 4-amino-4-deoxychorismate + L-glutamate | cytosol | 2.6.1.85 | BM268_RS05765 | -
dihydrofolate synthase | ATP + Dihydropteroate + L-glutamate => ADP + 7,8-Dihydrofolate + H+ + phosphate | cytosol | 6.3.2.12 | BM268_RS01940 and BM268_RS01940 | -
dihydrofolate reductase | 7,8-Dihydrofolate + NADP+ <=> Folate + NADPH | cytosol | 1.5.1.3 | BM268_RS04680 | -
Dihydrofolate Reductase | 7,8-Dihydrofolate + H+ + NADPH <=> NADP+ + 5,6,7,8-Tetrahydrofolate | cytosol | 1.5.1.3 | BM268_RS04680 | -
TetrahydrofolateL-glutamate gamma-ligase (ADP-forming) | ATP + L-glutamate + 5,6,7,8-Tetrahydrofolate => ADP + H+ + phosphate + Tetrahydrofolyl-[Glu](2) | cytosol | 6.3.2.17 | BM268_RS01940 and BM268_RS01940 | -
Formate-Tetrahydrofolate Ligase | ATP + Formate + 5,6,7,8-Tetrahydrofolate => 10-Formyltetrahydrofolate + ADP + phosphate | cytosol | 6.3.2.17 | BM268_RS01920 | -
Folylpolyglutamate Synthetase (10Fthf) | 10-Formyltetrahydrofolate + ATP + 4 L-glutamate => 10-formyltetrahydrofolate-[Glu](5) + ADP + 3 H2O + H+ + phosphate | cytosol | 6.3.2.17 | BM268_RS01940 and BM268_RS01940 | -
Methenyltetrahydrofolate Cyclohydrolase | H2O + 5,10-Methenyltetrahydrofolate <=> 10-Formyltetrahydrofolate + H+ | cytosol | 3.5.4.9 | BM268_RS01920 or (BM268_RS01930 and BM268_RS01930) | -
Formiminotetrahydrofolate Cyclodeaminase (Ec 4.3.1.4) | 5-Formiminotetrahydrofolate + 2 H+ <=> 5,10-Methenyltetrahydrofolate + Ammonium | cytosol | 3.2.1.18 | BM268_RS01925 | -
Methylenetetrahydrofolate Dehydrogenase (NADP) | 5,10-Methylenetetrahydrofolate + NADP+ <=> 5,10-Methenyltetrahydrofolate + NADPH | cytosol | 1.5.1.5 | BM268_RS01930 and BM268_RS01930 | -
5-Formethyltetrahydrofolate Cyclo-Ligase | 5-formyltetrahydrofolate(2-) + ATP => ADP + 5,10-Methenyltetrahydrofolate + phosphate | cytosol | 6.3.3.2 | BM268_RS01945 | -
methylenetetrahydrofolate reductase NADPH2 | 5-Methyltetrahydrofolate + NADP+ <=> 2 H+ + 5,10-Methylenetetrahydrofolate + NADPH | cytosol | 1.5.1.20 | BM268_RS03735 | -
GTP 7, 8-8, 9-Dihydrolase | GTP + H2O => Formamidopyrimidine nucleoside triphosphate | cytosol | 3.5.4.16 | BM268_RS00465 | -
Formamidopyrimidine Nucleoside Triphosphate 7, 8-8, 9-Dihydrolase | Formamidopyrimidine nucleoside triphosphate + H2O => 2,5-Diaminopyrimidine nucleoside triphosphate + Formate + H+ | cytosol | 3.5.4.16 | BM268_RS00465 | -
GTP 7, 8-8, 9-Dihydrolase | 2,5-Diaminopyrimidine nucleoside triphosphate => 2,5-Diamino-6-(5-triphosphoryl-3,4-trihydroxy-2-oxopentyl)- amino-4-oxopyrimidine | cytosol | 3.5.4.16 | BM268_RS00465 | -
2-Amino-4-Hydroxy-6- (Erythro-1, 2, 3-Trihydroxypropyl) Dihydropteridine Triphosphate 7, 8-8, 9-Dihydrolase | 7,8-dihydroneopterin 3-triphosphate(4-) + H2O => 2,5-Diamino-6-(5-triphosphoryl-3,4-trihydroxy-2-oxopentyl)- amino-4-oxopyrimidine | cytosol | 3.5.4.16 | BM268_RS00465 | -